Cyanoamino acid metabolism - Mixta hanseatica
KEGG pathway mhan00460
Organism: Mixta hanseatica (Prokaryotes > Bacteria > Enterobacteria > Mixta)
Derived from the reference map by orthology, which does not show that the pathway is active here.
Only part of this genome's gene assignments is listed here.
Class: Metabolism > Metabolism of other amino acids

Reactions
  L-Asparagine => L-Aspartate. L-Asparagine + H2O <=> L-Aspartate + Ammonia (R00485, EC 3.5.1.1). Catalysed by L-asparaginase: ansA (K6958_11450); L-asparaginase / beta-aspartyl-peptidase: K6958_07475.
  3-Cyano-L-alanine => gamma-Glutamyl-beta-cyanoalanine. 3-Cyano-L-alanine + L-Glutamate <=> gamma-Glutamyl-beta-cyanoalanine + H2O (R03970, EC 2.3.2.2). Catalysed by gamma-glutamyltranspeptidase / glutathione hydrolase: ggt (K6958_01370).
  3-Aminopropiononitrile => gamma-Glutamyl-beta-aminopropiononitrile. 3-Aminopropiononitrile + L-Glutamate <=> gamma-Glutamyl-beta-aminopropiononitrile + H2O (R03971, EC 2.3.2.2). Catalysed by gamma-glutamyltranspeptidase / glutathione hydrolase: ggt.
  Dhurrin => (S)-4-Hydroxymandelonitrile. Dhurrin + H2O <=> (S)-4-Hydroxymandelonitrile + beta-D-Glucose (R10035, EC 3.2.1.21). Catalysed by beta-glucosidase: bglX (K6958_07285).
  Glycine <=> L-Serine. 5,10-Methylenetetrahydrofolate + Glycine + H2O <=> Tetrahydrofolate + L-Serine (R00945, EC 2.1.2.1). Catalysed by glycine hydroxymethyltransferase: K6958_15225.
  Prunasin => Mandelonitrile. Prunasin + H2O <=> Mandelonitrile + D-Glucose (R02558, EC 3.2.1.21). Catalysed by beta-glucosidase: bglX.
  Amygdalin => Prunasin. Prunasin + D-Glucose <=> Amygdalin + H2O (R02985, EC 3.2.1.21). Catalysed by beta-glucosidase: bglX.
  Lotaustralin => (2R)-2-Hydroxy-2-methylbutanenitrile. Lotaustralin + H2O <=> (2R)-2-Hydroxy-2-methylbutanenitrile + beta-D-Glucose (R10039, EC 3.2.1.21). Catalysed by beta-glucosidase: bglX.
  Linamarin => Acetone cyanohydrin. Linamarin + H2O <=> Acetone cyanohydrin + beta-D-Glucose (R10040, EC 3.2.1.21). Catalysed by beta-glucosidase: bglX.
